IMP biosynthesis via de novo pathway in Pandoraea sputorum

Class: Purine metabolism. Proteins placed by automatic annotation (unreviewed entries).

Sub-pathway: IMP from 5-formamido-1-(5-phospho-D-ribosyl)imidazole-4-carboxamide
Step 1 of 1: IMP cyclohydrolase (EC 3.5.4.10); phosphoribosylaminoimidazolecarboxamide formyltransferase (EC 2.1.2.3). Genes: purH (SAMEA4530655_04421, A0A239SUD9)
  IMP + H2O = 5-formamido-1-(5-phospho-D-ribosyl)imidazole-4-carboxamide [RHEA:18445]
  (6R)-10-formyltetrahydrofolate + 5-amino-1-(5-phospho-beta-D-ribosyl)imidazole-4-carboxamide = 5-formamido-1-(5-phospho-D-ribosyl)imidazole-4-carboxamide + (6S)-5,6,7,8-tetrahydrofolate [RHEA:22192]

Sub-pathway: N(1)-(5-phospho-D-ribosyl)glycinamide from 5-phospho-alpha-D-ribose 1-diphosphate
Step 1 of 2: amidophosphoribosyltransferase (EC 2.4.2.14). Genes: purF (SAMEA4530655_02950, A0A239SKF0)
  5-phospho-beta-D-ribosylamine + L-glutamate + diphosphate = 5-phospho-alpha-D-ribose 1-diphosphate + L-glutamine + H2O [RHEA:14905]
Step 2 of 2: phosphoribosylamine--glycine ligase (EC 6.3.4.13). Genes: purD (SAMEA4530655_03891, A0A239SRW3)
  5-phospho-beta-D-ribosylamine + glycine + ATP = N(1)-(5-phospho-beta-D-ribosyl)glycinamide + ADP + phosphate + H(+) [RHEA:17453]

Sub-pathway: N(2)-formyl-N(1)-(5-phospho-D-ribosyl)glycinamide from N(1)-(5-phospho-D-ribosyl)glycinamide (10-formyl THF route)
Step 1 of 1: phosphoribosylglycinamide formyltransferase 1 (EC 2.1.2.2). Genes: purN (SAMEA4530655_03992, A0A239SRJ2)
  N(1)-(5-phospho-beta-D-ribosyl)glycinamide + (6R)-10-formyltetrahydrofolate = N(2)-formyl-N(1)-(5-phospho-beta-D-ribosyl)glycinamide + (6S)-5,6,7,8-tetrahydrofolate + H(+) [RHEA:15053]

Sub-pathway: N(2)-formyl-N(1)-(5-phospho-D-ribosyl)glycinamide from N(1)-(5-phospho-D-ribosyl)glycinamide (formate route)
Step 1 of 1: phosphoribosylglycinamide formyltransferase 2 (EC 6.3.1.21). Genes: purT (SAMEA4530655_02822, A0A239SLX2)
  N(1)-(5-phospho-beta-D-ribosyl)glycinamide + formate + ATP = N(2)-formyl-N(1)-(5-phospho-beta-D-ribosyl)glycinamide + ADP + phosphate + H(+) [RHEA:24829]

Sub-pathway: 5-amino-1-(5-phospho-D-ribosyl)imidazole from N(2)-formyl-N(1)-(5-phospho-D-ribosyl)glycinamide
Step 1 of 2: phosphoribosylformylglycinamidine synthase (EC 6.3.5.3). Genes: purL (SAMEA4530655_02075, A0A239SIL1)
  N(2)-formyl-N(1)-(5-phospho-beta-D-ribosyl)glycinamide + L-glutamine + ATP + H2O = 2-formamido-N(1)-(5-O-phospho-beta-D-ribosyl)acetamidine + L-glutamate + ADP + phosphate + H(+) [RHEA:17129]
Step 2 of 2: phosphoribosylformylglycinamidine cyclo-ligase (EC 6.3.3.1). Genes: purM (SAMEA4530655_04061, A0A239SRR4)
  2-formamido-N(1)-(5-O-phospho-beta-D-ribosyl)acetamidine + ATP = 5-amino-1-(5-phospho-beta-D-ribosyl)imidazole + ADP + phosphate + H(+) [RHEA:23032]

Sub-pathway: 5-amino-1-(5-phospho-D-ribosyl)imidazole-4-carboxylate from 5-amino-1-(5-phospho-D-ribosyl)imidazole (N5-CAIR route)
Step 1 of 2: 5-(carboxyamino)imidazole ribonucleotide synthase (EC 6.3.4.18). Genes: purK (SAMEA4530655_01111, A0A239SCS5)
  5-amino-1-(5-phospho-beta-D-ribosyl)imidazole + hydrogencarbonate + ATP = 5-carboxyamino-1-(5-phospho-D-ribosyl)imidazole + ADP + phosphate + 2 H(+) [RHEA:19317]
Step 2 of 2: 5-(carboxyamino)imidazole ribonucleotide mutase (EC 5.4.99.18). Genes: purE (SAMEA4530655_01110, A0A239SB99)
  5-carboxyamino-1-(5-phospho-D-ribosyl)imidazole + H(+) = 5-amino-1-(5-phospho-D-ribosyl)imidazole-4-carboxylate [RHEA:13193]

Sub-pathway: 5-amino-1-(5-phospho-D-ribosyl)imidazole-4-carboxamide from 5-amino-1-(5-phospho-D-ribosyl)imidazole-4-carboxylate
Step 1 of 2: phosphoribosylaminoimidazolesuccinocarboxamide synthase (EC 6.3.2.6). Genes: purC (SAMEA4530655_01109, A0A239SD70)
  5-amino-1-(5-phospho-D-ribosyl)imidazole-4-carboxylate + L-aspartate + ATP = (2S)-2-[5-amino-1-(5-phospho-beta-D-ribosyl)imidazole-4-carboxamido]succinate + ADP + phosphate + 2 H(+) [RHEA:22628]
Step 2 of 2: adenylosuccinate lyase (EC 4.3.2.2). Genes: purB (SAMEA4530655_00956, A0A239SAY0)
  N(6)-(1,2-dicarboxyethyl)-AMP = fumarate + AMP [RHEA:16853]
  (2S)-2-[5-amino-1-(5-phospho-beta-D-ribosyl)imidazole-4-carboxamido]succinate = 5-amino-1-(5-phospho-beta-D-ribosyl)imidazole-4-carboxamide + fumarate [RHEA:23920]

Sub-pathway: formate from 10-formyl-5,6,7,8-tetrahydrofolate
Step 1 of 1: formyltetrahydrofolate deformylase (EC 3.5.1.10). Genes: purU (SAMEA4530655_00577, A0A239SAR0)
  (6R)-10-formyltetrahydrofolate + H2O = (6S)-5,6,7,8-tetrahydrofolate + formate + H(+) [RHEA:19833]
